Organism: Natronorubrum tibetense GA33. Proteins placed by automatic annotation (unreviewed entries).

Other members. Genes: C496_06322 (L9W0S1)

Pathway: dimethylallyl diphosphate biosynthesis (isoprenoid biosynthesis) in Natronorubrum tibetense GA33.
